IMP biosynthesis via salvage pathway in Pseudooctadecabacter jejudonensis

Class: Purine metabolism. Proteins placed by automatic annotation (unreviewed entries).

Sub-pathway: IMP from hypoxanthine
Step 1 of 1: hypoxanthine phosphoribosyltransferase (EC 2.4.2.8). Genes: hpt (PSJ8397_00359, A0A1Y5RF73)
  IMP + diphosphate = hypoxanthine + 5-phospho-alpha-D-ribose 1-diphosphate [RHEA:17973]
  GMP + diphosphate = guanine + 5-phospho-alpha-D-ribose 1-diphosphate [RHEA:25424]
